Cell cycle organisation > mitosis and meiosis > chromosome segregation > centromere assembly and maintenance > chromosome passenger complex (CPC) > component INCENP/WYRD
Oryza sativa Kitaake, MapMan bin assignment (PLAZA 5.0)

Identifier: 13.3.2.2.1.2
Parent bin: Cell cycle organisation > mitosis and meiosis > chromosome segregation > centromere assembly and maintenance > chromosome passenger complex (CPC)

Genes assigned to this bin (2):
- OsKitaake08g195100
- OsKitaake09g138000
